Galactose metabolism in Venturia inaequalis

Class: Carbohydrate metabolism. Proteins placed by automatic annotation (unreviewed entries).

Member: galactokinase (EC 2.7.1.6). Genes: EG327_001441 (A0A8H3VMZ9)
  alpha-D-galactose + ATP = alpha-D-galactose 1-phosphate + ADP + H(+) [RHEA:13553]
Member: UDP-glucose--hexose-1-phosphate uridylyltransferase (EC 2.7.7.12). Genes: EG327_011405 (A0A8H3VV03)
  alpha-D-galactose 1-phosphate + UDP-alpha-D-glucose = alpha-D-glucose 1-phosphate + UDP-alpha-D-galactose [RHEA:13989]
Member: UDP-glucose 4-epimerase (EC 5.1.3.2). Genes: EG327_003444 (A0A8H3VHT7)
  UDP-alpha-D-glucose = UDP-alpha-D-galactose [RHEA:22168]
